A KEGG organism pathway
Organism: Nostoc cf. commune (Prokaryotes > Bacteria > Cyanobacteriota > Nostoc)
Genes are placed on KEGG's reference pathway by orthology. The organism may not use every step.
Only part of this genome's gene assignments is listed here.

Genes
- ligA (ANSO36C_47070): (GenBank) DNA ligase [K01972; EC 6.5.1.2]
- dnaE_1 (ANSO36C_19120): DNA-directed DNA polymerase [K02337; EC 2.7.7.7]
- dnaE_2 (ANSO36C_47300): DNA polymerase III subunit alpha [K02337; EC 2.7.7.7]
- dnaN_1 (ANSO36C_10220): DNA polymerase III subunit beta [K02338; EC 2.7.7.7]
- dnaN_2 (ANSO36C_67210): DNA polymerase III subunit beta [K02338; EC 2.7.7.7]
- ANSO36C_52830: DNA polymerase III subunit delta [K02340; EC 2.7.7.7]
- ANSO36C_67250: DNA polymerase III subunit delta [K02340; EC 2.7.7.7]
- dnaX (ANSO36C_62310): DNA polymerase III subunit delta' [K02341; EC 2.7.7.7]
- ANSO36C_67240: DNA polymerase III subunit gamma/tau [K02343; EC 2.7.7.7]
- ssb (ANSO36C_41000): single-stranded DNA-binding protein [K03111]
- xseA (ANSO36C_06300): (GenBank) exodeoxyribonuclease 7 large subunit [K03601; EC 3.1.11.6]
- ANSO36C_06310: hypothetical protein [K03602; EC 3.1.11.6]
- ANSO36C_27450: DNA helicase [K03657; EC 5.6.2.4]
- pcrA (ANSO36C_37500): (GenBank) DNA helicase [K03657; EC 5.6.2.4]
- ANSO36C_43400: site-specific DNA-methyltransferase (adenine-specific) [K06223; EC 2.1.1.72]
- dpnIIA (ANSO36C_50110): (GenBank) site-specific DNA-methyltransferase (adenine-specific) [K06223; EC 2.1.1.72]
- recJ (ANSO36C_05860): single-stranded-DNA-specific exonuclease RecJ [K07462; EC 3.1.-.-]
- ANSO36C_09430: single-stranded-DNA-specific exonuclease [K07462; EC 3.1.-.-]

Name of this pathway: Mismatch repair - Nostoc cf. commune
KEGG pathway ncf03430
Class: Genetic Information Processing > Replication and repair

DNA mismatch repair (MMR) is a highly conserved biological pathway that plays a key role in maintaining genomic stability. MMR corrects DNA mismatches generated during DNA replication, thereby preventing mutations from becoming permanent in dividing cells. MMR also suppresses homologous recombination and was recently shown to play a role in DNA damage signaling. Defects in MMR are associated with genome-wide instability, predisposition to certain types of cancer including HNPCC, resistance to certain chemotherapeutic agents, and abnormalities in meiosis and sterility in mammalian systems. The Escherichia coli MMR pathway has been extensively studied and is well characterized. In E. coli, the mismatch-activated MutS-MutL-ATP complex licenses MutH to incise the nearest unmethylated GATC sequence. UvrD and an exonuclease generate a gap. This gap is filled by pol III and DNA ligase. The GATC sites are then methylated by Dam. Several human MMR proteins have been identified based on their homology to E. coli MMR proteins. These include human homologs of MutS and MutL. Although E. coli MutS and MutL proteins are homodimers, human MutS and MutL homologs are heterodimers. The role of hemimethylated dGATC sites as a signal for strand discrimination is not conserved from E. coli to human. Human MMR is presumed to be nick-directed in vivo, and is thought to discriminate daughter and template strands using a strand-specific nick.
